Glycine, serine and threonine metabolism - Microbulbifer pacificus
KEGG pathway mpaf00260
Organism: Microbulbifer pacificus (Prokaryotes > Bacteria > other Gammaproteobacteria > Microbulbifer)
The steps and any description are KEGG's general ones. This genome's genes are matched to them by orthology.
Class: Metabolism > Amino acid metabolism

## Ectoine biosynthesis, aspartate => ectoine (module M00033, complete in this genome)
1. L-Aspartate => 4-Phospho-L-aspartate. ATP + L-Aspartate <=> ADP + 4-Phospho-L-aspartate (R00480, EC 2.7.2.4). Catalysed by aspartate kinase: R5R33_03365, R5R33_12605.
2. 4-Phospho-L-aspartate => L-Aspartate 4-semialdehyde. L-Aspartate 4-semialdehyde + Orthophosphate + NADP+ <=> 4-Phospho-L-aspartate + NADPH + H+ (R02291, EC 1.2.1.11). Catalysed by aspartate-semialdehyde dehydrogenase: R5R33_04075, asd (R5R33_04080).
3. L-Aspartate 4-semialdehyde => L-2,4-Diaminobutanoate. L-Glutamate + L-Aspartate 4-semialdehyde <=> 2-Oxoglutarate + L-2,4-Diaminobutanoate (R06977, EC 2.6.1.76). Catalysed by diaminobutyrate-2-oxoglutarate transaminase: ectB (R5R33_12595).
4. L-2,4-Diaminobutanoate => N(gamma)-Acetyldiaminobutyrate. L-2,4-Diaminobutanoate + Acetyl-CoA <=> N(gamma)-Acetyldiaminobutyrate + CoA (R06978, EC 2.3.1.178). Catalysed by L-2,4-diaminobutyric acid acetyltransferase: ectA (R5R33_12590).
5. N(gamma)-Acetyldiaminobutyrate => Ectoine. N(gamma)-Acetyldiaminobutyrate <=> H2O + Ectoine (R06979, EC 4.2.1.108). Catalysed by L-ectoine synthase: R5R33_12600.

## Serine biosynthesis, glycerate-3P => serine (module M00020, complete in this genome)
1. 3-Phospho-D-glycerate <=> 3-Phosphonooxypyruvate. 3-Phospho-D-glycerate + NAD+ <=> 3-Phosphonooxypyruvate + NADH + H+ (R01513, EC 1.1.1.95). Catalysed by D-3-phosphoglycerate dehydrogenase / 2-oxoglutarate reductase: serA (R5R33_11545).
2. 3-Phosphonooxypyruvate <=> O-Phospho-L-serine. O-Phospho-L-serine + 2-Oxoglutarate <=> 3-Phosphonooxypyruvate + L-Glutamate (R04173, EC 2.6.1.52). Catalysed by phosphoserine aminotransferase: serC (R5R33_02320).
3. O-Phospho-L-serine => L-Serine. O-Phospho-L-serine + H2O <=> L-Serine + Orthophosphate (R00582, EC 3.1.3.3). Catalysed by phosphoserine phosphatase: serB (R5R33_10940).

## Glycine cleavage system (module M00621, complete in this genome)
1. Glycine + Lipoylprotein <=> [Protein]-S8-aminomethyldihydrolipoyllysine + CO2 (R03425, EC 1.4.4.2). Catalysed by glycine cleavage system P protein (glycine dehydrogenase): gcvP (R5R33_14095).
2. [Protein]-S8-aminomethyldihydrolipoyllysine + Tetrahydrofolate <=> Dihydrolipoylprotein + 5,10-Methylenetetrahydrofolate + Ammonia (R04125, EC 2.1.2.10). Catalysed by glycine cleavage system T protein (aminomethyltransferase): gcvT (R5R33_11915).
3. Dihydrolipoylprotein => Lipoylprotein. Dihydrolipoylprotein + NAD+ <=> Lipoylprotein + NADH + H+ (R03815, EC 1.8.1.4). Catalysed by dihydrolipoyl dehydrogenase: lpdA (R5R33_04360).
4. From the substrate of step 2: Glycine + Tetrahydrofolate => Ammonia + 5,10-Methylenetetrahydrofolate. Glycine + Tetrahydrofolate + NAD+ <=> 5,10-Methylenetetrahydrofolate + Ammonia + CO2 + NADH + H+ (R01221, EC 1.4.1.27). Catalysed by glycine cleavage system P protein (glycine dehydrogenase): gcvP; dihydrolipoyl dehydrogenase: lpdA; glycine cleavage system T protein (aminomethyltransferase): gcvT; glycine cleavage system H protein: gcvH (R5R33_11920).

## Threonine biosynthesis, aspartate => homoserine => threonine (module M00018, partly present)
1. L-Aspartate => 4-Phospho-L-aspartate. Reaction R00480 (R5R33_03365, R5R33_12605), as in step 1 of module M00033.
2. 4-Phospho-L-aspartate => L-Aspartate 4-semialdehyde. Reaction R02291 (R5R33_04075, asd), as in step 2 of module M00033.
3. L-Aspartate 4-semialdehyde <=> L-Homoserine. L-Homoserine + NAD+ <=> L-Aspartate 4-semialdehyde + NADH + H+ (R01773, EC 1.1.1.3). Catalysed by homoserine dehydrogenase: R5R33_03435. Alternatively: L-Homoserine + NADP+ <=> L-Aspartate 4-semialdehyde + NADPH + H+ (R01775, EC 1.1.1.3). Catalysed by homoserine dehydrogenase: R5R33_03435.
4. L-Homoserine => O-Phospho-L-homoserine. Reaction R01771. No gene is listed for this step.
5. O-Phospho-L-homoserine => L-Threonine. O-Phospho-L-homoserine + H2O <=> L-Threonine + Orthophosphate (R01466, EC 4.2.3.1). Catalysed by threonine synthase: thrC (R5R33_03430).

## Further reactions
* Glycine <=> L-Serine. 5,10-Methylenetetrahydrofolate + Glycine + H2O <=> Tetrahydrofolate + L-Serine (R00945, EC 2.1.2.1). Catalysed by glycine hydroxymethyltransferase: glyA (R5R33_12430).
* L-Serine => Pyruvate. L-Serine <=> Pyruvate + Ammonia (R00220, EC 4.3.1.17, 4.3.1.19). Catalysed by L-serine dehydratase: R5R33_01225; threonine dehydratase: R5R33_03155, ilvA (R5R33_11835).
* Glycine <=> L-2-Amino-3-oxobutanoic acid. Acetyl-CoA + Glycine <=> CoA + L-2-Amino-3-oxobutanoic acid (R00371, EC 2.3.1.29). Catalysed by glycine C-acetyltransferase: R5R33_03795.
* Aminoacetone => Methylglyoxal. Aminoacetone + H2O + Oxygen <=> Methylglyoxal + Ammonia + Hydrogen peroxide (R02529, EC 1.4.3.4). Catalysed by monoamine oxidase: R5R33_03315, R5R33_12435.
* L-Threonine => 2-Oxobutanoate. L-Threonine <=> 2-Oxobutanoate + Ammonia (R00996, EC 4.3.1.19). Catalysed by threonine dehydratase: R5R33_03155, ilvA.
* L-Threonine => L-2-Amino-3-oxobutanoic acid. L-Threonine + NAD+ <=> L-2-Amino-3-oxobutanoic acid + NADH + H+ (R01465, EC 1.1.1.103). Catalysed by threonine 3-dehydrogenase: tdh (R5R33_03800).
* L-Serine <=> D-Serine (R00589, EC 5.1.1.10). Catalysed by amino-acid racemase: R5R33_08935.
* L-Serine => Phosphatidylserine. CDP-diacylglycerol + L-Serine <=> CMP + Phosphatidylserine (R01800, EC 2.7.8.8). Catalysed by CDP-diacylglycerol---serine O-phosphatidyltransferase: pssA (R5R33_05940).
* L-Serine => L-Tryptophan. L-Serine + Indoleglycerol phosphate <=> L-Tryptophan + D-Glyceraldehyde 3-phosphate + H2O (R02722, EC 4.2.1.20). Catalysed by tryptophan synthase alpha chain: trpA (R5R33_04050); tryptophan synthase beta chain: trpB (R5R33_04055).
* D-Glycerate <=> Hydroxypyruvate. D-Glycerate + NAD+ <=> Hydroxypyruvate + NADH + H+ (R01388, EC 1.1.1.29). Catalysed by glycerate dehydrogenase: R5R33_05530.
* D-Glycerate => 2-Phospho-D-glycerate. D-Glycerate + ATP <=> 2-Phospho-D-glycerate + ADP (R08572, EC 2.7.1.165). Catalysed by glycerate 2-kinase: R5R33_13505.
* 2-Phospho-D-glycerate <=> 3-Phospho-D-glycerate (R01518, EC 5.4.2.12). Catalysed by 2,3-bisphosphoglycerate-independent phosphoglycerate mutase: gpmI (R5R33_10850).

## Modules complete in this genome
* Serine biosynthesis, glycerate-3P => serine (M00020)
* Ectoine biosynthesis, aspartate => ectoine (M00033)
* Glycine cleavage system (M00621)
